Organism: Carica papaya
Source: PapayaCyc enzyme list, placed on PMN pathways by enzyme name (computationally predicted pathway/genome database)

Reaction steps:
1. L-aspartate + ATP => L-aspartyl-4-phosphate + ADP (EC 2.7.2.4)
   enzyme: aspartate kinase, encoded by EVM.TU.SUPERCONTIG_21.85, EVM.TU.SUPERCONTIG_70.76
2. L-aspartyl-4-phosphate + NADPH + H+ <=> L-aspartate 4-semialdehyde + phosphate + NADP+ (EC 1.2.1.11)
   enzyme: aspartate-semialdehyde dehydrogenase, encoded by EVM.TU.SUPERCONTIG_2.184
3. L-aspartate 4-semialdehyde + NAD(P)H + H+ => L-homoserine + NAD(P)+ (EC 1.1.1.3)
   enzyme: homoserine dehydrogenase, encoded by EVM.TU.SUPERCONTIG_21.85, EVM.TU.SUPERCONTIG_103.70

Genes (4): EVM.TU.SUPERCONTIG_21.85, EVM.TU.SUPERCONTIG_70.76, EVM.TU.SUPERCONTIG_2.184, EVM.TU.SUPERCONTIG_103.70

Pathway name: L-homoserine biosynthesis

Identifier: HOMOSERSYN-PWY
Pathway class: Other Amino Acid Biosynthesis
Part of: superpathway of L-threonine biosynthesis; superpathway of L-isoleucine biosynthesis I; superpathway of L-lysine, L-threonine and L-methionine biosynthesis II
Linked pathways: L-homoserine -> L-methionine biosynthesis I -> L-threonine biosynthesis; L-homoserine -> L-threonine biosynthesis -> L-methionine biosynthesis I; L-aspartate -> L-aspartate biosynthesis
Evidence in the reference record: experimental

Summary (from the reference record of this pathway):
General Background: The amino-acid L-aspartate is central to the synthesis of several other amino-acids (see superpathway of lysine, threonine and methionine biosynthesis II), amongst those are L-threonine and L-methionine. Both of these compounds are synthesized from L-homoserine via O-phospho-L-homoserine. The pathway presented here shows the conversion of L-aspartate into O-phospho-L-homoserine. Although this pathway is composed of three catalytic steps, in bacteria and plant, the first (EC 2.7.2.4) and third (EC 1.1.1.3) of these steps are catalyzed by a multifunctional enzyme [PMID 16216875].
